Naphthalene degradation - Desulfohalobium retbaense
KEGG pathway drt00626
Organism: Desulfohalobium retbaense (Prokaryotes > Bacteria > Thermodesulfobacteriota > Desulfohalobium)
The steps and any description are KEGG's general ones. This genome's genes are matched to them by orthology.
Class: Metabolism > Xenobiotics biodegradation and metabolism

## Reactions
  1-Hydroxymethylnaphthalene => 1-Naphthaldehyde. 1-Hydroxymethylnaphthalene + NAD+ <=> 1-Naphthaldehyde + NADH + H+ (R06917, EC 1.1.1.1). Catalysed by alcohol dehydrogenase: Dret_0202; alcohol dehydrogenase: Dret_0199.
  (2-Naphthyl)methanol => 2-Naphthaldehyde. (2-Naphthyl)methanol + NAD+ <=> 2-Naphthaldehyde + NADH + H+ (R06927, EC 1.1.1.1). Catalysed by alcohol dehydrogenase: Dret_0202; alcohol dehydrogenase: Dret_0199.
